Organism: Leptospira kemamanensis. Proteins placed by automatic annotation (unreviewed entries).

Sub-pathway: prephenate from chorismate
Step 1 of 1: chorismate mutase (EC 5.4.99.5); prephenate dehydratase (EC 4.2.1.51). Genes: pheA (EHQ59_09120, A0A4R9JPP4)
  chorismate = prephenate [RHEA:13897]
  prephenate + H(+) = 3-phenylpyruvate + CO2 + H2O [RHEA:21648]

Pathway: prephenate biosynthesis (metabolic intermediate biosynthesis) in Leptospira kemamanensis.
